# Glyoxylate and dicarboxylate metabolism - Acidocella sp. MX-AZ03
KEGG pathway acim00630
Organism: Acidocella sp. MX-AZ03 (Prokaryotes > Bacteria > Alphaproteobacteria > Acidocella)
Derived from the reference map by orthology, which does not show that the pathway is active here.
Class: Metabolism > Carbohydrate metabolism

## Glyoxylate cycle (module M00012, partly present)
Step 1: Acetyl-CoA + Oxaloacetate <=> Citrate. Citrate + CoA <=> Acetyl-CoA + H2O + Oxaloacetate (R00351, EC 2.3.3.1, 2.3.3.5). Catalysed by citrate synthase: gltA (GT370_06995); 2-methylcitrate synthase: prpC (GT370_12145).
Step 2: Citrate <=> cis-Aconitate. Citrate <=> cis-Aconitate + H2O (R01325, EC 4.2.1.3). Catalysed by aconitate hydratase: acnA (GT370_06695).
Step 3: cis-Aconitate <=> Isocitrate. Isocitrate <=> cis-Aconitate + H2O (R01900, EC 4.2.1.3). Catalysed by aconitate hydratase: acnA.
Step 4: Isocitrate => Glyoxylate. Isocitrate <=> Succinate + Glyoxylate (R00479, EC 4.1.3.1). Catalysed by isocitrate/methylisocitrate lyase: GT370_16770.
Step 5: Acetyl-CoA + Glyoxylate => (S)-Malate. Reaction R00472 or R00473 then R10612. No gene is listed for this step.
Step 6: (S)-Malate <=> Oxaloacetate. (S)-Malate + NAD+ <=> Oxaloacetate + NADH + H+ (R00342, EC 1.1.1.37). Catalysed by malate dehydrogenase: GT370_17395.

## Further reactions
Acetyl-CoA => Acetoacetyl-CoA. 2 Acetyl-CoA <=> CoA + Acetoacetyl-CoA (R00238, EC 2.3.1.9). Catalysed by acetyl-CoA C-acetyltransferase: GT370_19835.
Propanoyl-CoA => (S)-Methylmalonyl-CoA. ATP + Propanoyl-CoA + HCO3- <=> ADP + Orthophosphate + (S)-Methylmalonyl-CoA (R01859, EC 6.4.1.3). Catalysed by acetyl-CoA/propionyl-CoA/long-chain acyl-CoA carboxylase, biotin carboxylase, biotin carboxyl carrier protein: GT370_19190.
Glycolate + Oxygen <=> Glyoxylate + Hydrogen peroxide (R00475, EC 1.1.3.15). Catalysed by glycolate dehydrogenase FAD-binding subunit: GT370_12805.
Glycine => L-Serine. 5,10-Methylenetetrahydrofolate + Glycine + H2O <=> Tetrahydrofolate + L-Serine (R00945, EC 2.1.2.1). Catalysed by glycine hydroxymethyltransferase: GT370_03940.
Hydroxypyruvate => D-Glycerate. D-Glycerate + NAD+ <=> Hydroxypyruvate + NADH + H+ (R01388, EC 1.1.1.29, 1.1.1.81). Catalysed by glycerate dehydrogenase: GT370_19785; glyoxylate/hydroxypyruvate reductase: GT370_19055.
Hydroxypyruvate => D-Glycerate. D-Glycerate + NADP+ <=> Hydroxypyruvate + NADPH + H+ (R01392, EC 1.1.1.79, 1.1.1.81). Catalysed by glyoxylate/hydroxypyruvate reductase: GT370_19055.
Glycine => Ammonia. Glycine + Tetrahydrofolate + NAD+ <=> 5,10-Methylenetetrahydrofolate + Ammonia + CO2 + NADH + H+ (R01221, EC 1.4.1.27). Catalysed by dihydrolipoyl dehydrogenase: lpdA (GT370_02695); glycine cleavage system T protein (aminomethyltransferase): gcvT (GT370_02750); glycine cleavage system H protein: gcvH (GT370_02755).
Formate <=> CO2. Formate + NAD+ <=> H+ + CO2 + NADH (R00519, EC 1.17.1.9). Catalysed by formate dehydrogenase major subunit: fdhF (GT370_05325); formate dehydrogenase subunit delta: GT370_05330; formate dehydrogenase subunit gamma: GT370_05315.
Glycolate <=> Glyoxylate. Glycolate + NADP+ <=> Glyoxylate + NADPH + H+ (R00465, EC 1.1.1.79). Catalysed by glyoxylate/hydroxypyruvate reductase: GT370_19055.
Glycolate => Glyoxylate. Glycolate + Acceptor <=> Glyoxylate + Reduced acceptor (R00476, EC 1.1.99.14). Catalysed by glycolate dehydrogenase FAD-binding subunit: GT370_12805.
Glycolate <=> Glyoxylate. Glycolate + NAD+ <=> Glyoxylate + NADH + H+ (R00717, EC 1.1.1.29). Catalysed by glycerate dehydrogenase: GT370_19785.
L-Glutamate => L-Glutamine. ATP + L-Glutamate + Ammonia <=> ADP + Orthophosphate + L-Glutamine (R00253, EC 6.3.1.2). Catalysed by glutamine synthetase: GT370_07620, GT370_16210, glnA (GT370_16745).
D-Glycerate => 2-Phospho-D-glycerate. D-Glycerate + ATP <=> 2-Phospho-D-glycerate + ADP (R08572, EC 2.7.1.165). Catalysed by glycerate 2-kinase: GT370_19790.
4-Hydroxy-2-oxoglutarate <=> Pyruvate + Glyoxylate (R00470, EC 4.1.3.42). Catalysed by 2-dehydro-3-deoxyphosphogluconate aldolase / (4S)-4-hydroxy-2-oxoglutarate aldolase: eda (GT370_03045), eda (GT370_19105).

## Compounds on the reference map, across all species
Oxygen; CO2; Ammonia; Pyruvate; Acetyl-CoA; L-Glutamate; 2-Oxoglutarate; Hydrogen peroxide; Acetate; Oxaloacetate; Glycine; Succinate; Glyoxylate; Formate; L-Glutamine; L-Serine; Succinyl-CoA; Propanoyl-CoA; Glycerone phosphate; Butanoyl-CoA; (S)-Malate; Citrate; Glycolate; Hydroxypyruvate; 3-Phospho-D-glycerate; Oxalate; D-Glycerate; Glycolaldehyde; Isocitrate; Oxalyl-CoA; Acetoacetyl-CoA; cis-Aconitate; meso-Tartaric acid; 2-Phospho-D-glycerate; (S)-Methylmalonyl-CoA; Formyl-CoA; Crotonoyl-CoA; Pentanoyl-CoA; (R,R)-Tartaric acid; Dihydroxyfumarate; 2-Phosphoglycolate; 4-Hydroxy-2-oxoglutarate; 2-Hydroxy-3-oxopropanoate; D-Ribulose 1,5-bisphosphate; (R)-Methylmalonyl-CoA; Ethylene glycol; Mesaconate; 3-Ethylmalate; 3-Oxalomalate; 3-Propylmalate; Formyl phosphate; 2-Hydroxy-3-oxoadipate; 2-Hydroxy-3-oxosuccinate; trans-2,3-Epoxysuccinate; (R)-3-Hydroxybutanoyl-CoA; L-threo-3-Methylaspartate; L-Malyl-CoA; L-erythro-3-Methylmalyl-CoA; 2-Methylfumaryl-CoA; N-Formylderivatives; (2S)-Ethylmalonyl-CoA; (2S)-Methylsuccinyl-CoA; (2R)-Ethylmalonyl-CoA; D-Ribulose 1-phosphate

## Related pathways
Glycolysis / Gluconeogenesis; Citrate cycle (TCA cycle); Pentose phosphate pathway; Ascorbate and aldarate metabolism; Fatty acid degradation; Purine metabolism; Alanine, aspartate and glutamate metabolism; Glycine, serine and threonine metabolism; Pyruvate metabolism; Carbon fixation by Calvin cycle; Vitamin B6 metabolism; Nitrogen metabolism
